Organism: Brassica rapa
Source: MapMan bin assignment (PLAZA 5.0)

Subgroup 1 (6):
BraA05t22868Z, BraA08t34991Z, BraA09t41384Z, BraA06t27327Z, BraA04t17587Z, BraA01t00517Z

Regulatory protein (5):
BraSC35t46001Z, BraA02t09305Z, BraA02t06312Z, BraA03t10922Z, BraA06t26140Z

MapMan bin: RNA processing > RNA 3'-end processing > mRNA polyadenylation > poly(A) RNA polymerase activity
Identifier: 16.3.1.1
Parent bin: RNA processing > RNA 3'-end processing > mRNA polyadenylation
Child terms with annotated genes: RNA processing > RNA 3'-end processing > mRNA polyadenylation > poly(A) RNA polymerase activity > poly(A) RNA polymerase (6); RNA processing > RNA 3'-end processing > mRNA polyadenylation > poly(A) RNA polymerase activity > poly(A) RNA polymerase regulatory protein (5)
